Ubiquinone biosynthesis in Salinicola tamaricis F01

Genome GCF_003006155.1 (Gammaproteobacteria); 5 of 9 orthologous groups present.

- UbiC, Chorismate lyase (COG3161; EC 4.1.3.40): CN538_RS07600 (WP_106419043.1, 152 aa)
  chorismate = 4-hydroxybenzoate + pyruvate
- UbiA, 4-hydroxybenzoate polyprenyltransferase (COG0382; EC 2.5.1.39): CN538_RS02090 (WP_164999482.1, 247 aa)
  an all-trans-polyprenyl diphosphate + 4-hydroxybenzoate = a 4-hydroxy-3-(all-trans-polyprenyl)benzoate + diphosphate
- UbiX, 3-polyprenyl-4-hydroxybenzoate decarboxylase partner subunit (COG0163; EC 2.5.1.129): CN538_RS18340 (WP_106420355.1, 206 aa)
  dimethylallyl phosphate + FMNH2 = prenylated FMNH2 + phosphate
- UbiH, 2-polyprenyl-6-methoxyphenol hydroxylase (COG0654; EC 1.14.13.240): CN538_RS03440 (WP_277985089.1, 289 aa), CN538_RS06675 (WP_106418931.1, 414 aa), CN538_RS08870 (WP_106419197.1, 404 aa), CN538_RS24035 (WP_277985088.1, 72 aa)
  a 2-(all-trans-polyprenyl)phenol + NADPH + O2 + H(+) = a 3-(all-trans-polyprenyl)benzene-1,2-diol + NADP(+) + H2O
- UbiG, 2-polyprenyl-6-hydroxyphenol methylase (COG2227; EC 2.1.1.222): CN538_RS13615 (WP_106419784.1, 300 aa), CN538_RS17060 (WP_106420207.1, 253 aa)
  a 3-(all-trans-polyprenyl)benzene-1,2-diol + S-adenosyl-L-methionine = a 2-methoxy-6-(all-trans-polyprenyl)phenol + S-adenosyl-L-homocysteine + H(+)
Not found in this genome: UbiD (COG0043), AarF (COG0661), COQ7 (COG2941), COQ4 (COG5031)
